MapMan bin: Photosynthesis > photophosphorylation > photosystem II > PS-II complex > oxygen-evolving center (OEC) extrinsic components > component OEC23/PsbP
Species: Saccharum spontaneum
Database: MapMan bin assignment (PLAZA 5.0)
Identifier: 1.1.1.2.2.2
Parent bin: Photosynthesis > photophosphorylation > photosystem II > PS-II complex > oxygen-evolving center (OEC) extrinsic components

Genes assigned to this bin (3):
- Sspon.02G0042610-1P
- Sspon.02G0042610-1B
- Sspon.02G0042610-2C
